Organism: Nitratiruptor tergarcus DSM 16512. Proteins placed by automatic annotation (unreviewed entries).

Sub-pathway: adenosylcobalamin from cob(II)yrinate a,c-diamide
Step 2 of 7: corrinoid adenosyltransferase (EC 2.5.1.17). Genes: SAMN05660197_1039 (A0A1W1WU17)
  2 cob(II)yrinate a,c diamide + reduced [electron-transfer flavoprotein] + 2 ATP = 2 adenosylcob(III)yrinate a,c-diamide + 2 triphosphate + oxidized [electron-transfer flavoprotein] + 3 H(+) [RHEA:11528]
  2 cob(II)alamin + reduced [electron-transfer flavoprotein] + 2 ATP = 2 adenosylcob(III)alamin + 2 triphosphate + oxidized [electron-transfer flavoprotein] + 3 H(+) [RHEA:28671]

Pathway: adenosylcobalamin biosynthesis (cofactor biosynthesis) in Nitratiruptor tergarcus DSM 16512.
